L-threonine biosynthesis in Acinetobacter suaedae

Class: Amino-acid biosynthesis. Proteins placed by automatic annotation (unreviewed entries).

Sub-pathway: L-threonine from L-aspartate
Step 1 of 5: aspartate kinase (EC 2.7.2.4). Genes: F2A31_09725 (A0A5P1UUY8)
  L-aspartate + ATP = 4-phospho-L-aspartate + ADP [RHEA:23776]
Step 2 of 5: aspartate-semialdehyde dehydrogenase (EC 1.2.1.11). Genes: asd (F2A31_13450, A0A5P1UYC0)
  L-aspartate 4-semialdehyde + phosphate + NADP(+) = 4-phospho-L-aspartate + NADPH + H(+) [RHEA:24284]
Step 3 of 5: homoserine dehydrogenase (EC 1.1.1.3). Genes: F2A31_14430 (A0A5P1UV26)
  L-homoserine + NAD(+) = L-aspartate 4-semialdehyde + NADH + H(+) [RHEA:15757]
Step 4 of 5: homoserine kinase (EC 2.7.1.39). Genes: thrB (F2A31_01005, A0A5P1UQE2)
  L-homoserine + ATP = O-phospho-L-homoserine + ADP + H(+) [RHEA:13985]
Step 5 of 5: threonine synthase (EC 4.2.3.1). Genes: F2A31_14435 (A0A5P1UYC3)
  O-phospho-L-homoserine + H2O = L-threonine + phosphate [RHEA:10840]
